Protein homeostasis > autophagy > phagophore expansion > membrane shuttling > ATG9-2-18 membrane-recruiting complex > component ATG2
Quercus lobata, MapMan bin assignment (PLAZA 5.0)

Identifier: 19.3.3.5.1.2
Parent bin: Protein homeostasis > autophagy > phagophore expansion > membrane shuttling > ATG9-2-18 membrane-recruiting complex

Genes assigned to this bin (1):
- LOC115968730 (autophagy 2)
